# Protein homeostasis > ubiquitin-proteasome system > 26S proteasome > 20S core particle > alpha-type components > component alpha type-1

Organism: Solanum lycopersicum
Source: MapMan bin assignment (PLAZA 5.0)

Genes assigned to this bin (1):
- LOC101250370 (proteasome subunit alpha type-6)

Identifier: 19.2.5.1.1.1
Parent bin: Protein homeostasis > ubiquitin-proteasome system > 26S proteasome > 20S core particle > alpha-type components
